Organism: Coffea canephora
Source: MapMan bin assignment (PLAZA 5.0)

Genes assigned to this bin (1):
- Cc07_g18630

MapMan bin: Multi-process regulation > phosphatidylinositol and inositol phosphate system > degradation > inositol-polyphosphate 1-phosphatase (SAL)
Identifier: 27.5.2.3
Parent bin: Multi-process regulation > phosphatidylinositol and inositol phosphate system > degradation
